CTP biosynthesis via de novo pathway in Microbulbifer donghaiensis

Class: Pyrimidine metabolism. Proteins placed by automatic annotation (unreviewed entries).

Sub-pathway: UDP from UMP (UMPK route)
Step 1 of 1: UMP kinase (EC 2.7.4.22). Genes: pyrH (SAMN04487965_0788, A0A1M4WV82)
  UMP + ATP = UDP + ADP [RHEA:24400]

Sub-pathway: CTP from UDP
Step 2 of 2: CTP synthase (glutamine hydrolyzing) (EC 6.3.4.2). Genes: pyrG (SAMN04487965_3092, A0A1M5G615)
  UTP + L-glutamine + ATP + H2O = CTP + L-glutamate + ADP + phosphate + 2 H(+) [RHEA:26426]
  UTP + NH4(+) + ATP = CTP + ADP + phosphate + 2 H(+) [RHEA:16597]
  L-glutamine + H2O = L-glutamate + NH4(+) [RHEA:15889]
